One subsystem of Gut microbiome atlas model msp_1695, a genome-scale metabolic model of unclassified Clostridiales 2 (metagenomic species pangenome msp_1695): 7 reactions.
The model file names no subsystems; reactions are grouped by the subsystem or pathway that their identifiers have in BiGG, VMH, KEGG or MetaCyc, so a group may be only a fragment of its pathway.

1. UDP-N-acetylmuramoyl-L-alanyl-D-glutamyl-L-lysine:alanyl-D-alanine, EC 6.3.2.10
   ATP + Ala-Ala + UDP-N-acetylmuramoyl-L-alanyl-D-glutamyl-L-lysine -> ADP + Phosphate + H+ + UDP-N-acetylmuramoyl-L-alanyl-D-glutamyl-L-lysyl-D-alanyl-D-alanine  (cytosol)

2. UDP-N-acetylmuramoyl-L-alanyl-D-glutamyl-L-lysine:alanyl-D-alanine, EC 6.3.2.10
   ATP + Ala-Ala + UDP-N-acetylmuramoyl-L-alanyl-gamma-D-glutamyl-L-lysine -> ADP + Phosphate + H+ + UDPMurAc(oyl-L-Ala-D-gamma-Glu-L-Lys-D-Ala-D-Ala)  (cytosol)

3. UDPMurAc(oyl-L-Ala-D-gamma-Glu-L-Lys-D-Ala-D-Ala):undecaprenyl-, EC 2.7.8.13
   Undecaprenylphosphate + UDPMurAc(oyl-L-Ala-D-gamma-Glu-L-Lys-D-Ala-D-Ala) <-> UMP + MurAc(oyl-L-Ala-D-gamma-Glu-L-Lys-D-Ala-D-Ala)-diphospho- undecaprenol  (cytosol)

4. UDPMurAc(oyl-L-Ala-D-gamma-Glu-L-Lys-D-Ala-D-Ala):undecaprenyl-, EC 2.7.8.13
   Undecaprenylphosphate + UDP-N-acetylmuramoyl-L-alanyl-D-glutamyl-6-carboxy-L-lysyl-D-alanyl- D-alanine <-> UMP + Undecaprenyl-diphospho-N-acetylmuramoyl-L-alanyl-D-glutamyl-meso-2-6-diaminopimeloyl-D-alanyl-D-alanine  (cytosol)

5. UDP-N-acetylglucosamine-N-acetylmuramyl-(pentapeptide)pyrophosphoryl-undecaprenol N-acetylglucosamine transferase, EC 2.4.1.227
   UDP-N-acetylglucosamine + Undecaprenyl-diphospho-N-acetylmuramoyl-L-alanyl-D-glutamyl-meso-2-6-diaminopimeloyl-D-alanyl-D-alanine <-> UDP + Undecaprenyl-diphospho-N-acetylmuramoyl--N-acetylglucosamine-L-ala-D-glu-meso-2-6-diaminopimeloyl-D-ala-D-ala  (cytosol)

6. UDP-N-acetylglucosamine-N-acetylmuramyl-(pentapeptide)pyrophosphoryl-undecaprenol N-acetylglucosamine transferase, EC 2.4.1.227
   UDP-N-acetylglucosamine + MurAc(oyl-L-Ala-D-gamma-Glu-L-Lys-D-Ala-D-Ala)-diphospho- undecaprenol <-> UDP + Undecaprenyl-diphospho-N-acetylmuramoyl-(N-acetylglucosamine)-L-alanyl-gamma-D-glutamyl-L-lysyl-D-alanyl-D-alanine  (cytosol)

7. Undecaprenyl-diphosphate phosphohydrolase, EC 3.6.1.27
   H2O + Bactoprenyl diphosphate -> Phosphate + H+ + Undecaprenylphosphate  (cytosol)

Subsystem: Peptidoglycan biosynthesis